A KEGG organism pathway
Organism: Stomatobaculum sp. F0698 (Prokaryotes > Bacteria > Clostridia > Stomatobaculum)
Derived from the reference map by orthology, which does not show that the pathway is active here.

Reactions
* UDP-N-acetyl-alpha-D-glucosamine => UDP-N-acetyl-3-(1-carboxyvinyl)-D-glucosamine. Phosphoenolpyruvate + UDP-N-acetyl-alpha-D-glucosamine <=> UDP-N-acetyl-3-(1-carboxyvinyl)-D-glucosamine + Orthophosphate (R00660, EC 2.5.1.7). Catalysed by UDP-N-acetylglucosamine 1-carboxyvinyltransferase: QU660_06490.
* UDP-N-acetyl-3-(1-carboxyvinyl)-D-glucosamine => UDP-N-acetylmuramate. UDP-N-acetylmuramate + NAD+ <=> UDP-N-acetyl-3-(1-carboxyvinyl)-D-glucosamine + NADH + H+ (R03191, EC 1.3.1.98). Catalysed by UDP-N-acetylmuramate dehydrogenase: murB (QU660_02565).
* UDP-N-acetylmuramate => UDP-N-acetylmuramoyl-L-alanine. ATP + UDP-N-acetylmuramate + L-Alanine <=> ADP + Orthophosphate + UDP-N-acetylmuramoyl-L-alanine (R03193, EC 6.3.2.8). Catalysed by UDP-N-acetylmuramate--alanine ligase: murC (QU660_00100).
* UDP-N-acetylmuramoyl-L-alanine => UDP-N-acetylmuramoyl-L-alanyl-D-glutamate. ATP + UDP-N-acetylmuramoyl-L-alanine + D-Glutamate <=> ADP + Orthophosphate + UDP-N-acetylmuramoyl-L-alanyl-D-glutamate (R02783, EC 6.3.2.9). Catalysed by UDP-N-acetylmuramoylalanine--D-glutamate ligase: murD (QU660_02035).
* UDP-N-acetylmuramoyl-L-alanyl-gamma-D-glutamyl-L-lysine + D-Alanyl-D-alanine => UDPMurNAc(oyl-L-Ala-D-gamma-Glu-L-Lys-D-Ala-D-Ala). ATP + UDP-N-acetylmuramoyl-L-alanyl-gamma-D-glutamyl-L-lysine + D-Alanyl-D-alanine <=> ADP + Orthophosphate + UDPMurNAc(oyl-L-Ala-D-gamma-Glu-L-Lys-D-Ala-D-Ala) (R04573, EC 6.3.2.10). Catalysed by UDP-N-acetylmuramoyl-tripeptide--D-alanyl-D-alanine ligase: murF (QU660_05365).
* UDPMurNAc(oyl-L-Ala-D-gamma-Glu-L-Lys-D-Ala-D-Ala) + di-trans,poly-cis-Undecaprenyl phosphate => MurAc(oyl-L-Ala-D-gamma-Glu-L-Lys-D-Ala-D-Ala)-diphospho-undecaprenol. UDPMurNAc(oyl-L-Ala-D-gamma-Glu-L-Lys-D-Ala-D-Ala) + di-trans,poly-cis-Undecaprenyl phosphate <=> UMP + MurAc(oyl-L-Ala-D-gamma-Glu-L-Lys-D-Ala-D-Ala)-diphospho-undecaprenol (R05629, EC 2.7.8.13). Catalysed by phospho-N-acetylmuramoyl-pentapeptide-transferase: mraY (QU660_02030).
* MurAc(oyl-L-Ala-D-gamma-Glu-L-Lys-D-Ala-D-Ala)-diphospho-undecaprenol => Undecaprenyl-diphospho-N-acetylmuramoyl-(N-acetylglucosamine)-L-alanyl-gamma-D-glutamyl-L-lysyl-D-alanyl-D-alanine. MurAc(oyl-L-Ala-D-gamma-Glu-L-Lys-D-Ala-D-Ala)-diphospho-undecaprenol + UDP-N-acetyl-alpha-D-glucosamine <=> Undecaprenyl-diphospho-N-acetylmuramoyl-(N-acetylglucosamine)-L-alanyl-gamma-D-glutamyl-L-lysyl-D-alanyl-D-alanine + UDP (R05662, EC 2.4.1.227). Catalysed by UDP-N-acetylglucosamine--N-acetylmuramyl-(pentapeptide) pyrophosphoryl-undecaprenol N-acetylglucosamine transferase: QU660_08945.
* UDP-N-acetylmuramoyl-L-alanyl-D-glutamate => UDP-N-acetylmuramoyl-L-alanyl-gamma-D-glutamyl-meso-2,6-diaminopimelate. ATP + UDP-N-acetylmuramoyl-L-alanyl-D-glutamate + meso-2,6-Diaminoheptanedioate <=> ADP + Orthophosphate + UDP-N-acetylmuramoyl-L-alanyl-gamma-D-glutamyl-meso-2,6-diaminopimelate (R02788, EC 6.3.2.13). Catalysed by UDP-N-acetylmuramoyl-L-alanyl-D-glutamate--2,6-diaminopimelate ligase: QU660_05370.
* UDP-N-acetylmuramoyl-L-alanyl-gamma-D-glutamyl-meso-2,6-diaminopimelate + D-Alanyl-D-alanine => UDP-N-acetylmuramoyl-L-alanyl-D-glutamyl-6-carboxy-L-lysyl-D-alanyl-D-alanine. ATP + UDP-N-acetylmuramoyl-L-alanyl-gamma-D-glutamyl-meso-2,6-diaminopimelate + D-Alanyl-D-alanine <=> ADP + Orthophosphate + UDP-N-acetylmuramoyl-L-alanyl-D-glutamyl-6-carboxy-L-lysyl-D-alanyl-D-alanine (R04617, EC 6.3.2.10). Catalysed by UDP-N-acetylmuramoyl-tripeptide--D-alanyl-D-alanine ligase: murF.
* UDP-N-acetylmuramoyl-L-alanyl-D-glutamyl-6-carboxy-L-lysyl-D-alanyl-D-alanine + di-trans,poly-cis-Undecaprenyl phosphate => Undecaprenyl-diphospho-N-acetylmuramoyl-L-alanyl-D-glutamyl-meso-2,6-diaminopimeloyl-D-alanyl-D-alanine. UDP-N-acetylmuramoyl-L-alanyl-D-glutamyl-6-carboxy-L-lysyl-D-alanyl-D-alanine + di-trans,poly-cis-Undecaprenyl phosphate <=> UMP + Undecaprenyl-diphospho-N-acetylmuramoyl-L-alanyl-D-glutamyl-meso-2,6-diaminopimeloyl-D-alanyl-D-alanine (R05630, EC 2.7.8.13). Catalysed by phospho-N-acetylmuramoyl-pentapeptide-transferase: mraY.
* Undecaprenyl-diphospho-N-acetylmuramoyl-L-alanyl-D-glutamyl-meso-2,6-diaminopimeloyl-D-alanyl-D-alanine => Undecaprenyl-diphospho-N-acetylmuramoyl-(N-acetylglucosamine)-L-alanyl-D-glutamyl-meso-2,6-diaminopimeloyl-D-alanyl-D-alanine. Undecaprenyl-diphospho-N-acetylmuramoyl-L-alanyl-D-glutamyl-meso-2,6-diaminopimeloyl-D-alanyl-D-alanine + UDP-N-acetyl-alpha-D-glucosamine <=> Undecaprenyl-diphospho-N-acetylmuramoyl-(N-acetylglucosamine)-L-alanyl-D-glutamyl-meso-2,6-diaminopimeloyl-D-alanyl-D-alanine + UDP (R05032, EC 2.4.1.227). Catalysed by UDP-N-acetylglucosamine--N-acetylmuramyl-(pentapeptide) pyrophosphoryl-undecaprenol N-acetylglucosamine transferase: QU660_08945.
* UDP-N-acetyl-3-(1-carboxyvinyl)-D-glucosamine => UDP-N-acetylmuramate. UDP-N-acetylmuramate + NADP+ <=> UDP-N-acetyl-3-(1-carboxyvinyl)-D-glucosamine + NADPH + H+ (R03192, EC 1.3.1.98). Catalysed by UDP-N-acetylmuramate dehydrogenase: murB.
* D-Alanine <=> D-Alanyl-D-alanine. ATP + 2 D-Alanine <=> ADP + Orthophosphate + D-Alanyl-D-alanine (R01150, EC 6.3.2.4). Catalysed by D-alanine-D-alanine ligase: QU660_08430.
* trans,trans-Farnesyl diphosphate => di-trans,poly-cis-Undecaprenyl diphosphate. trans,trans-Farnesyl diphosphate + 8 Isopentenyl diphosphate <=> di-trans,poly-cis-Undecaprenyl diphosphate + 8 Diphosphate (R06447, EC 2.5.1.31). Catalysed by undecaprenyl diphosphate synthase: uppS (QU660_03975).
* di-trans,poly-cis-Undecaprenyl diphosphate => di-trans,poly-cis-Undecaprenyl phosphate. di-trans,poly-cis-Undecaprenyl diphosphate + H2O <=> di-trans,poly-cis-Undecaprenyl phosphate + Orthophosphate (R05627, EC 3.6.1.27). Catalysed by undecaprenyl-diphosphatase: QU660_06540.

Other genes on the map
* QU660_02360: transglycosylase domain-containing protein [K05366; EC 2.4.99.28, 3.4.16.4]
* QU660_07930: transglycosylase domain-containing protein [K05366; EC 2.4.99.28, 3.4.16.4]
* QU660_02040: FtsW/RodA/SpoVE family cell cycle protein [K03588; EC 2.4.99.28]
* QU660_04495: FtsW/RodA/SpoVE family cell cycle protein [K05837; EC 2.4.99.28]
* QU660_02025: penicillin-binding protein 2 [K08384]
* (sporulation-specific: penicillin-binding protein)
* QU660_04505: serine hydrolase [K07258; EC 3.4.16.4]
* QU660_05805: serine hydrolase [K07258; EC 3.4.16.4]
* QU660_09515: D-alanyl-D-alanine carboxypeptidase family protein [K07258; EC 3.4.16.4]

Name of this pathway: Peptidoglycan biosynthesis - Stomatobaculum sp. F0698
KEGG pathway stom00550
Class: Metabolism > Glycan biosynthesis and metabolism

Peptidoglycan is a macromolecule made of long aminosugar strands cross-linked by short peptides. It forms the cell wall in bacteria surrounding the cytoplasmic membrane. The glycan strands are typically comprised of repeating N-acetylglucosamine (GlcNAc) and N-acetylmuramic acid (MurNAc) disaccharides. Each MurNAc is linked to a peptide of three to five amino acid residues. Disaccharide subunits are first assembled on the cytoplasmic side of the bacterial membrane on a polyisoprenoid anchor (lipid I and II). Polymerization of disaccharide subunits by transglycosylases and cross-linking of glycan strands by transpeptidases occur on the other side of the membrane. Bacterial cell wall biosynthesis inhibitors form a major class of antibiotics.
